One subsystem of Gut microbiome atlas model msp_2066, a genome-scale metabolic model of unclassified Megasphaera (metagenomic species pangenome msp_2066): 4 reactions.
The model file names no subsystems; reactions are grouped by the subsystem or pathway that their identifiers have in BiGG, VMH, KEGG or MetaCyc, so a group may be only a fragment of its pathway.

reaction | equation | compartment | EC | gene rule | PMID
Biotin:CoA ligase (AMP-forming) | PPi + Biotinyl-5-AMP -> ATP + H+ + BIOT | cytosol | 6.2.1.11, 6.3.4.9, 6.3.4.10, 6.3.4.11, 6.3.4.15 | - | -
7,8-Diaminononanoate:carbon-dioxide cyclo-ligase | ATP + CO2 + 7-8-Diaminononanoate -> ADP + Phosphate + 3 H+ + Dethiobiotin | cytosol | 6.3.3.3 | - | -
S-Adenosyl-L-methionine:8-amino-7-oxononanoate aminotransferase | 7-8-Diaminononanoate + S-Adenosyl-4-methylthio-2-oxobutanoate -> S-Adenosyl-L-methionine + 8-Amino-7-oxononanoate | cytosol | 2.6.1.62 | - | -
Biotinyl-5'-AMP:apo-[carboxylase] ligase (AMP-forming) | Biotinyl-5-AMP + Apo-[carboxylase] -> AMP + Holo-[carboxylase] | cytosol | 6.3.4.9, 6.3.4.10, 6.3.4.11, 6.3.4.15 | - | -

Subsystem: Biotin metabolism